10-trans-heptadecenoyl-CoA degradation (reductase-dependent, yeast) in Corynebacterium pseudopelargi
Subsystem of Corynebacterium-Pseudopelargi (paromita98/RECONSTRUCTION-OF-GENOME-SCALE-METABOLIC-MODEL), a genome-scale metabolic model of Corynebacterium pseudopelargi. It holds 6 reactions.

1. butanoyl-CoA:acetyl-CoA C-butanoyltransferase, EC 2.3.1.16, 2.3.1.9
   Acetyl-CoA + Butyryl-CoA <-> CoA + 3-Oxohexanoyl-CoA  (cytosol)

2. acyl-CoA oxidase (octadecanoyl-CoA), peroxisomal, EC 1.3.3.6
   H+ + O2 + strcoa -> H2O2 + (2E)-Octadecenoyl-CoA  (cytosol)

3. acyl-CoA oxidase (hexadecanoyl-CoA), peroxisomal, EC 1.3.3.6
   O2 + Palmitoyl-CoA -> H2O2 + (2E)-Hexadecenoyl-CoA  (cytosol)

4. acyl-CoA oxidase, EC 1.3.3.6
   O2 + Myristoyl-CoA -> H2O2 + (2E)-Tetradecenoyl-CoA  (cytosol)

5. acyl-CoA oxidase (dodecanoyl-CoA), peroxisomal, EC 1.3.3.6
   O2 + Lauroyl-CoA -> H2O2 + (2E)-Dodecenoyl-CoA  (cytosol)

6. acyl-CoA oxidase (decanoyl-CoA), peroxisomal, EC 1.3.3.6
   O2 + Decanoyl-CoA -> H2O2 + (2E)-Decenoyl-CoA  (cytosol)